Glycine biosynthesis in Borreliella japonica

Class: Amino-acid biosynthesis. Proteins placed by automatic annotation (unreviewed entries).

Sub-pathway: glycine from L-serine
Step 1 of 1: glycine hydroxymethyltransferase (EC 2.1.2.1). Genes: glyA (SAMN02983004_00253, A0A1G4P5K7)
  (6R)-5,10-methylene-5,6,7,8-tetrahydrofolate + glycine + H2O = (6S)-5,6,7,8-tetrahydrofolate + L-serine [RHEA:15481]
